Nucleotide excision repair - Salinirubellus salinus
KEGG pathway ssai03420
Organism: Salinirubellus salinus (Prokaryotes > Archaea > Methanobacteriota > Salinirubellus)
Derived from the reference map by orthology, which does not show that the pathway is active here.
Class: Genetic Information Processing > Replication and repair

## Genes
uvrA (N0B31_16360): excinuclease ABC subunit UvrA [K03701]
uvrB (N0B31_16955): excinuclease ABC subunit UvrB [K03702]
N0B31_17785: excinuclease ABC subunit
